GDP-alpha-D-mannose biosynthesis in Phytophthora nicotianae P1569

Class: Nucleotide-sugar biosynthesis. Proteins placed by automatic annotation (unreviewed entries).

Sub-pathway: alpha-D-mannose 1-phosphate from D-fructose 6-phosphate
Step 1 of 2: mannose-6-phosphate isomerase (EC 5.3.1.8). Genes: F443_12414 (V9EUC9)
  D-mannose 6-phosphate = D-fructose 6-phosphate [RHEA:12356]
Step 2 of 2: phosphomannomutase (EC 5.4.2.8). Genes: F443_20280 (V9E1L8)
  alpha-D-mannose 1-phosphate = D-mannose 6-phosphate [RHEA:11140]

Not placed at a step:
Other members. Genes: F443_07363 (V9FB23)
